Peroxisome - Anastrepha ludens (Mexican fruit fly)
KEGG pathway alud04146
Organism: Anastrepha ludens (Mexican fruit fly) (Eukaryotes > Animals > Insects > Diptera)
Projected from a reference pathway through KEGG orthologs, so not all of it need apply to this organism.
Class: Cellular Processes > Transport and catabolism

Peroxisomes are essential organelles that play a key role in redox signalling and lipid homeostasis. They contribute to many crucial metabolic processes such as fatty acid oxidation, biosynthesis of ether lipids and free radical detoxification. The biogenesis of peroxisomes starts with the early peroxins PEX3, PEX16 and PEX19 and proceeds via several steps. The import of membrane proteins into peroxisomes needs PEX19 for recognition, targeting and insertion via docking at PEX3. Matrix proteins in the cytosol are recognized by peroxisomal targeting signals (PTS) and transported to the docking complex at the peroxisomal membrane. Peroxisomes' deficiencies lead to severe and often fatal inherited peroxisomal disorders (PD). PDs are usually classified in two groups. The first group is disorders of peroxisome biogenesis which include Zellweger syndrome, and the second group is single peroxisomal enzyme deficiencies.

Interactions and regulation (reference wiring, genes placed by orthology):
- Pex1 is linked to Pex6 (relation type not given).
- Pex7 is linked to Pex5 (relation type not given).
- Pex5 is linked to Pex14 (relation type not given).
- Pex13 is linked to Pex14 (relation type not given).

Genes:
- Pex16 (128860555): peroxisomal membrane protein PEX16 [K13335]
- Pex3 (128860541): peroxisomal biogenesis factor 3 [K13336]
- Pex19 (128863682): peroxisomal biogenesis factor 19 [K13337]
- Pmp70 (128857280): ATP-binding cassette sub-family D member 3 [K05677; EC 7.6.2.4]
- Pex1 (128860827): peroxisomal ATPase PEX1 [K13338; EC 3.6.4.-]
- Pex6 (128868198): peroxisomal ATPase PEX6 isoform X1 [K13339; EC 3.6.4.-]
- Pex7 (128861062): peroxisomal targeting signal 2 receptor [K13341]
- Pex5 (128859202): peroxisomal targeting signal 1 receptor [K13342]
- Pex14 (128860329): peroxisomal membrane protein PEX14 [K13343]
- Pex13 (128868844): peroxisomal membrane protein PEX13 [K13344]
- Pex12 (128862807): peroxisome assembly protein 12 [K13345]
- Pex10 (128859541): peroxisome biogenesis factor 10 [K13346; EC 2.3.2.27]
- Pex2 (128861135): peroxisome biogenesis factor 2 [K06664; EC 2.3.2.27, 2.3.2.36]
- 128861355: peroxisomal membrane protein 2 [K13347]
- Mpv17 (128856276): mpv17-like protein [K13348]
- 128856470: mpv17-like protein 2 [K13348]
- 128857085: PXMP2/4 family protein 4-like [K13348]
- 128857089: uncharacterized protein LOC128857089 [K13348]
- 128857090: uncharacterized protein LOC128857090 [K13348]
- 128859668: mpv17-like protein 2 [K13348]
- 128860010: mpv17-like protein [K13349]
- 128867377: mpv17-like protein 2 [K13349]
- Pex11ab (128866196): peroxisomal membrane protein 11B [K13352]
- Pex11c (128855450): peroxisomal membrane protein 11C [K13353]
- PMP34 (128860595): peroxisomal membrane protein PMP34 isoform X1 [K13354]
- Hacl (128868517): 2-hydroxyacyl-CoA lyase 1 [K12261; EC 4.1.2.63]
- Amacr (128865262): alpha-methylacyl-CoA racemase isoform X1 [K01796; EC 5.1.99.4]
- ACOX1 (128859001): probable peroxisomal acyl-coenzyme A oxidase 1 [K00232; EC 1.3.3.6]
- 128863043: probable peroxisomal acyl-coenzyme A oxidase 1 [K00232; EC 1.3.3.6]
- 128863190: peroxisomal acyl-coenzyme A oxidase 3 [K00232; EC 1.3.3.6]
- Acox3 (128864166): peroxisomal acyl-coenzyme A oxidase 3 isoform X1 [K00232; EC 1.3.3.6]
- 128866801: probable peroxisomal acyl-coenzyme A oxidase 1 [K00232; EC 1.3.3.6]
- 128866836: probable peroxisomal acyl-coenzyme A oxidase 1 [K00232; EC 1.3.3.6]
- 128867600: probable peroxisomal acyl-coenzyme A oxidase 1 [K00232; EC 1.3.3.6]
- Mfe2 (128856814): peroxisomal multifunctional enzyme type 2 [K12405; EC 1.1.1.-, 4.2.1.107, 4.2.1.119]
- ScpX (128863919): sterol carrier protein 2 [K08764; EC 2.3.1.176]
- 128857823: delta(3,5)-Delta(2,4)-dienoyl-CoA isomerase, mitochondrial [K12663; EC 5.3.3.21]
- ABCD (128869556): ATP-binding cassette sub-family D member 1 isoform X1 [K05676; EC 7.6.2.4]
- 128860733: long-chain-fatty-acid--CoA ligase 5 isoform X1 [K01897; EC 6.2.1.3]
- Acsl (128867907): fatty acid CoA ligase Acsl3 isoform X1 [K01897; EC 6.2.1.3]
- 128859033: enoyl-CoA delta isomerase 2-like [K13239; EC 5.3.3.8]
- 128862195: enoyl-CoA delta isomerase 3, peroxisomal-like isoform X1 [K13239; EC 5.3.3.8]
- 128863883: acyl-coenzyme A diphosphatase NUDT19-like [K13355; EC 3.6.1.77]
- 128864238: acyl-coenzyme A diphosphatase NUDT19 [K13355; EC 3.6.1.77]
- 128864337: acyl-coenzyme A diphosphatase NUDT19-like [K13355; EC 3.6.1.77]
- CRAT (128862838): carnitine O-acetyltransferase isoform X1 [K00624; EC 2.3.1.7]
- 128855518: peroxisomal carnitine O-octanoyltransferase [K05940; EC 2.3.1.137]
- Dhap-at (128862876): dihydroxyacetone phosphate acyltransferase isoform X1 [K00649; EC 2.3.1.42]
- Agps (128868946): alkyldihydroxyacetonephosphate synthase [K00803; EC 2.5.1.26]
- 128854994: fatty acyl-CoA reductase wat-like [K13356; EC 1.2.1.84]
- 128854996: fatty acyl-CoA reductase wat-like [K13356; EC 1.2.1.84]
- 128855013: fatty acyl-CoA reductase wat-like [K13356; EC 1.2.1.84]
- 128857313: putative fatty acyl-CoA reductase CG5065 [K13356; EC 1.2.1.84]
- FarO (128857811): fatty acyl-CoA reductase 1 [K13356; EC 1.2.1.84]
- 128861059: fatty acyl-CoA reductase wat [K13356; EC 1.2.1.84]
- 128865257: putative fatty acyl-CoA reductase CG5065 [K13356; EC 1.2.1.84]
- 128866088: putative fatty acyl-CoA reductase CG5065 [K13356; EC 1.2.1.84]
- 128866774: putative fatty acyl-CoA reductase CG5065 isoform X1 [K13356; EC 1.2.1.84]
- 128867704: putative fatty acyl-CoA reductase CG5065 [K13356; EC 1.2.1.84]
- 128868237: putative fatty acyl-CoA reductase CG5065 [K13356; EC 1.2.1.84]
- 128868346: fatty acyl-CoA reductase wat [K13356; EC 1.2.1.84]
- 128868930: putative fatty acyl-CoA reductase CG8306 [K13356; EC 1.2.1.84]
- 128868939: uncharacterized protein LOC128868939 [K00869; EC 2.7.1.36]
- 128867560: phosphomevalonate kinase [K13273; EC 2.7.4.2]
- Agxt (128867590): alanine--glyoxylate aminotransferase [K00830; EC 2.6.1.44, 2.6.1.45, 2.6.1.51]
- Daao2 (128866005): D-aspartate oxidase [K00273; EC 1.4.3.3]
- Daao1 (128866717): D-aspartate oxidase [K00272; EC 1.4.3.1]
- Idh (128860853): isocitrate dehydrogenase [NADP] cytoplasmic isoform X1 [K00031; EC 1.1.1.42]
- 128865031: hydroxymethylglutaryl-CoA lyase, mitochondrial isoform X1 [K01640; EC 4.1.3.4]
- Hao (128868200): uncharacterized protein LOC128868200 isoform X1 [K11517; EC 1.1.3.15]
- 128860801: catalase-like [K03781; EC 1.11.1.6]
- Prx5 (128864002): peroxiredoxin-5, mitochondrial [K11187; EC 1.11.1.24]
- 128856118: superoxide dismutase [Cu-Zn] [K04565; EC 1.15.1.1]
- Sod1 (128861021): superoxide dismutase [Cu-Zn] [K04565; EC 1.15.1.1]
- Sod3 (128866626): extracellular superoxide dismutase [Cu-Zn] isoform X1 [K04565; EC 1.15.1.1]
- Sod2 (128865961): superoxide dismutase [Mn], mitochondrial [K04564; EC 1.15.1.1]
- 128857881: peroxiredoxin 1 [K13279; EC 1.11.1.24]
- ry (128855376): xanthine dehydrogenase [K00106; EC 1.17.1.4, 1.17.3.2]
- AOX1 (128861253): xanthine dehydrogenase [K00106; EC 1.17.1.4, 1.17.3.2]
- 128861267: uncharacterized protein LOC128861267 [K00106; EC 1.17.1.4, 1.17.3.2]
- 128861272: uncharacterized protein LOC128861272 [K00106; EC 1.17.1.4, 1.17.3.2]
- 128863105: uncharacterized protein LOC128863105 [K00106; EC 1.17.1.4, 1.17.3.2]
- 128863119: uncharacterized protein LOC128863119 [K00106; EC 1.17.1.4, 1.17.3.2]
- Dhrs4 (128859691): dehydrogenase/reductase SDR family member 4 [K11147; EC 1.1.-.-]
